EMBL GEMs Mycobacterium triviale DSM 44153: Folate Metabolism
Organism: Mycobacterium triviale DSM 44153
12 reactions and 10 genes.
The model file names no subsystems; reactions are grouped by the subsystem or pathway that their identifiers have in BiGG, VMH, KEGG or MetaCyc, so a group may be only a fragment of its pathway.

- NADPH + Folate → 7,8-Dihydrofolate + NADP+ in the cytosol. Folate reductase (EC 1.5.1.3), encoded by WP_085110907.1.
- Glycolaldehyde + H2O + NAD+ → Glycolate + 2 H+ + NADH in the cytosol. Glycolaldehyde dehydrogenase (EC 1.2.1.21), encoded by WP_085109856.1.
- ATP + 2 Amino 4 hydroxy 6 hydroxymethyl 7 8 dihydropteridine → AMP + H+ + 2 Amino 4 hydroxy 6 hydroxymethyl 7 8 dihydropteridine diphosphate in the cytosol. 2-amino-4-hydroxy-6-hydroxymethyldihydropteridine diphosphokinase, encoded by WP_085110435.1.
- 4-Aminobenzoate + 2 Amino 4 hydroxy 6 hydroxymethyl 7 8 dihydropteridine diphosphate → Dihydropteroate + Diphosphate in the cytosol. Dihydropteroate synthase (EC 2.5.1.15), encoded by WP_085108714.1 or WP_085110437.1.
- 5-Formyltetrahydrofolate + H+ → H2O + 5,10-Methenyltetrahydrofolate in the cytosol. Aminomethyltransferase (EC 2.1.2.10), encoded by WP_085110210.1.
- H2O + 5,10-Methenyltetrahydrofolate ⇌ 10-Formyltetrahydrofolate + H+ in the cytosol. Methenyltetrahydrofolate cyclohydrolase (EC 3.5.4.9), encoded by WP_085111396.1.
- 10-Formyltetrahydrofolate + H2O → Formate + H+ + 5,6,7,8-Tetrahydrofolate in the cytosol. Formyltetrahydrofolate deformylase (EC 3.5.1.10), encoded by WP_085108868.1.
- Glycine + NAD+ + 5,6,7,8-Tetrahydrofolate → CO2 + 5,10-Methylenetetrahydrofolate + NADH + Ammonium in the cytosol. Glycine Cleavage System (EC 2.1.2.10), encoded by WP_085110992.1.
- 5,10-Methylenetetrahydrofolate + NADP+ ⇌ 5,10-Methenyltetrahydrofolate + NADPH in the cytosol. Methylenetetrahydrofolate dehydrogenase (NADP) (EC 1.5.1.5), encoded by WP_085111396.1.
- H2O + 5,10-Methenyltetrahydrofolate → 5-Formyltetrahydrofolate + H+ in the cytosol. Tetrahydrofolate aminomethyltransferase (EC 2.1.2.10), no gene assigned.
- 5-Formyltetrahydrofolate + ATP → ADP + 5,10-Methenyltetrahydrofolate + Phosphate in the cytosol. 5 formethyltetrahydrofolate cyclo ligase (EC 6.3.3.2), encoded by WP_085109708.1.
- 5,10-Methylenetetrahydrofolate + NAD+ → 5,10-Methenyltetrahydrofolate + NADH in the cytosol. Methylenetetrahydrofolate dehydrogenase  NAD (EC 1.5.1.15), encoded by WP_085111396.1.

Genes: WP_085108714.1, WP_085110437.1, WP_085110907.1, WP_085110210.1, WP_085109708.1, WP_085108868.1, WP_085109856.1, WP_085110992.1, WP_085110435.1, WP_085111396.1